Purine nucleoside salvage in Thermosipho atlanticus DSM 15807

Class: Purine metabolism. Proteins placed by automatic annotation (unreviewed entries).

Other members. Genes: SAMN02745199_0314 (A0A1M5R496), SAMN02745199_1445 (A0A1M5TQ01)
